# Valine, leucine and isoleucine biosynthesis - Paenibacillus sonchi
KEGG pathway pson00290
Organism: Paenibacillus sonchi (Prokaryotes > Bacteria > Bacilli > Paenibacillus)
Genes are placed on KEGG's reference pathway by orthology. The organism may not use every step.
Class: Metabolism > Amino acid metabolism

Valine/isoleucine biosynthesis, pyruvate => valine / 2-oxobutanoate => isoleucine (module M00019, complete in this genome):
1) Pyruvate => (S)-2-Acetolactate. (S)-2-Acetolactate + CO2 <=> 2 Pyruvate (R00226, EC 2.2.1.6). Catalysed by acetolactate synthase I/II/III large subunit: ilvB (JI735_16045); acetolactate synthase I/III small subunit: ilvN (JI735_16050).
2) (S)-2-Acetolactate <=> 3-Hydroxy-3-methyl-2-oxobutanoic acid (R05071, EC 1.1.1.86). Catalysed by ketol-acid reductoisomerase: ilvC (JI735_16055).
3) 3-Hydroxy-3-methyl-2-oxobutanoic acid <=> (R)-2,3-Dihydroxy-3-methylbutanoate. (R)-2,3-Dihydroxy-3-methylbutanoate + NADP+ <=> 3-Hydroxy-3-methyl-2-oxobutanoic acid + NADPH + H+ (R04440, EC 1.1.1.86). Catalysed by ketol-acid reductoisomerase: ilvC.
- Alternative to steps 2-3: (S)-2-Acetolactate => (R)-2,3-Dihydroxy-3-methylbutanoate. (R)-2,3-Dihydroxy-3-methylbutanoate + NADP+ <=> (S)-2-Acetolactate + NADPH + H+ (R04439, EC 1.1.1.86). Catalysed by ketol-acid reductoisomerase: ilvC.
4) (R)-2,3-Dihydroxy-3-methylbutanoate => 3-Methyl-2-oxobutanoic acid. (R)-2,3-Dihydroxy-3-methylbutanoate <=> 3-Methyl-2-oxobutanoic acid + H2O (R04441, EC 4.2.1.9). Catalysed by dihydroxy-acid dehydratase: ilvD (JI735_18345).
5) 3-Methyl-2-oxobutanoic acid => L-Valine. L-Valine + 2-Oxoglutarate <=> 3-Methyl-2-oxobutanoic acid + L-Glutamate (R01214, EC 2.6.1.42). Catalysed by branched-chain amino acid aminotransferase: ilvE (JI735_01755).
6) New starting compound: 2-Oxobutanoate => (S)-2-Aceto-2-hydroxybutanoate. Pyruvate + 2-Oxobutanoate <=> (S)-2-Aceto-2-hydroxybutanoate + CO2 (R08648, EC 2.2.1.6). Catalysed by acetolactate synthase I/II/III large subunit: ilvB; acetolactate synthase I/III small subunit: ilvN.
7) (S)-2-Aceto-2-hydroxybutanoate <=> (R)-3-Hydroxy-3-methyl-2-oxopentanoate (R05069, EC 1.1.1.86). Catalysed by ketol-acid reductoisomerase: ilvC.
8) (R)-3-Hydroxy-3-methyl-2-oxopentanoate <=> (R)-2,3-Dihydroxy-3-methylpentanoate. (R)-2,3-Dihydroxy-3-methylpentanoate + NADP+ <=> (R)-3-Hydroxy-3-methyl-2-oxopentanoate + NADPH + H+ (R05068, EC 1.1.1.86). Catalysed by ketol-acid reductoisomerase: ilvC.
9) (R)-2,3-Dihydroxy-3-methylpentanoate => (S)-3-Methyl-2-oxopentanoic acid. (R)-2,3-Dihydroxy-3-methylpentanoate <=> (S)-3-Methyl-2-oxopentanoic acid + H2O (R05070, EC 4.2.1.9). Catalysed by dihydroxy-acid dehydratase: ilvD.
10) (S)-3-Methyl-2-oxopentanoic acid => L-Isoleucine. L-Isoleucine + 2-Oxoglutarate <=> (S)-3-Methyl-2-oxopentanoic acid + L-Glutamate (R02199, EC 2.6.1.42). Catalysed by branched-chain amino acid aminotransferase: ilvE.

Leucine biosynthesis, 2-oxoisovalerate => 2-oxoisocaproate (module M00432, complete in this genome):
1) 3-Methyl-2-oxobutanoic acid + Acetyl-CoA => alpha-Isopropylmalate. alpha-Isopropylmalate + CoA <=> Acetyl-CoA + 3-Methyl-2-oxobutanoic acid + H2O (R01213, EC 2.3.3.13). Catalysed by 2-isopropylmalate synthase: JI735_14395, JI735_16060, JI735_21780.
2) alpha-Isopropylmalate <=> (2R,3S)-3-Isopropylmalate. alpha-Isopropylmalate <=> 2-Isopropylmaleate + H2O (R03968, EC 4.2.1.33). Catalysed by 3-isopropylmalate/(R)-2-methylmalate dehydratase large subunit: leuC (JI735_29870); 3-isopropylmalate/(R)-2-methylmalate dehydratase small subunit: leuD (JI735_29865). Then: (2R,3S)-3-Isopropylmalate <=> 2-Isopropylmaleate + H2O (R04001, EC 4.2.1.33). Catalysed by 3-isopropylmalate/(R)-2-methylmalate dehydratase large subunit: leuC; 3-isopropylmalate/(R)-2-methylmalate dehydratase small subunit: leuD.
3) (2R,3S)-3-Isopropylmalate => 4-Methyl-2-oxopentanoate. (2R,3S)-3-Isopropylmalate + NAD+ <=> (2S)-2-Isopropyl-3-oxosuccinate + NADH + H+ (R04426, EC 1.1.1.85). Catalysed by 3-isopropylmalate dehydrogenase: leuB (JI735_16100). Then: 4-Methyl-2-oxopentanoate + CO2 <=> (2S)-2-Isopropyl-3-oxosuccinate (R01652). Non-enzymatic.

Isoleucine biosynthesis, pyruvate => 2-oxobutanoate (module M00535, partly present):
1) Pyruvate => (R)-2-Methylmalate. Reaction R07399. No gene is listed for this step.
2) (R)-2-Methylmalate => 2-Methylmaleate. (R)-2-Methylmalate <=> 2-Methylmaleate + H2O (R03896, EC 4.2.1.35). Catalysed by 3-isopropylmalate/(R)-2-methylmalate dehydratase large subunit: leuC; 3-isopropylmalate/(R)-2-methylmalate dehydratase small subunit: leuD.
3) 2-Methylmaleate => D-erythro-3-Methylmalate. 2-Methylmaleate + H2O <=> D-erythro-3-Methylmalate (R03898, EC 4.2.1.35). Catalysed by 3-isopropylmalate/(R)-2-methylmalate dehydratase large subunit: leuC; 3-isopropylmalate/(R)-2-methylmalate dehydratase small subunit: leuD.
4) D-erythro-3-Methylmalate => 2-Oxobutanoate. 2-Oxobutanoate + CO2 + NADH + H+ <=> D-erythro-3-Methylmalate + NAD+ (R00994, EC 1.1.1.85). Catalysed by 3-isopropylmalate dehydrogenase: leuB.

Further reactions:
- L-Threonine => 2-Oxobutanoate. L-Threonine <=> 2-Oxobutanoate + Ammonia (R00996, EC 4.3.1.19). Catalysed by threonine dehydratase: ilvA (JI735_12430).
- 3-Methyl-2-oxobutanoic acid <=> L-Valine. L-Valine + Pyruvate <=> 3-Methyl-2-oxobutanoic acid + L-Alanine (R01215, EC 2.6.1.66). Catalysed by valine--pyruvate aminotransferase: JI735_21145.
- 3-Methyl-2-oxobutanoic acid => L-Valine. L-Valine + H2O + NAD+ <=> 3-Methyl-2-oxobutanoic acid + Ammonia + NADH + H+ (R01434, EC 1.4.1.9). Catalysed by leucine dehydrogenase: JI735_13980.
- (S)-3-Methyl-2-oxopentanoic acid => L-Isoleucine. L-Isoleucine + NAD+ + H2O <=> (S)-3-Methyl-2-oxopentanoic acid + Ammonia + NADH + H+ (R02196, EC 1.4.1.9). Catalysed by leucine dehydrogenase: JI735_13980.
- L-Leucine <=> 4-Methyl-2-oxopentanoate. L-Leucine + H2O + NAD+ <=> 4-Methyl-2-oxopentanoate + Ammonia + NADH + H+ (R01088, EC 1.4.1.9). Catalysed by leucine dehydrogenase: JI735_13980.
- L-Leucine <=> 4-Methyl-2-oxopentanoate. L-Leucine + 2-Oxoglutarate <=> 4-Methyl-2-oxopentanoate + L-Glutamate (R01090, EC 2.6.1.42). Catalysed by branched-chain amino acid aminotransferase: ilvE.

Modules complete in this genome:
- Valine/isoleucine biosynthesis, pyruvate => valine / 2-oxobutanoate => isoleucine (M00019)
- Isoleucine biosynthesis, threonine => 2-oxobutanoate => isoleucine (M00570)
- Leucine biosynthesis, 2-oxoisovalerate => 2-oxoisocaproate (M00432)
